A KEGG organism pathway
Organism: Marinomonas pontica (Prokaryotes > Bacteria > other Gammaproteobacteria > Marinomonas)
Derived from the reference map by orthology, which does not show that the pathway is active here.
Only part of this genome's gene assignments is listed here.

Reaction sequence 1 (genes listed for only part of it)
(1) Acetyl-CoA + Oxaloacetate <=> Citrate. Citrate + CoA <=> Acetyl-CoA + H2O + Oxaloacetate (R00351, EC 2.3.3.1, 2.3.3.5). Catalysed by citrate synthase: gltA (MACH16_19770); 2-methylcitrate synthase: MACH16_06750.
(2) Citrate <=> cis-Aconitate. Citrate <=> cis-Aconitate + H2O (R01325, EC 4.2.1.3). Catalysed by aconitate hydratase 2 / 2-methylisocitrate dehydratase: acnB (MACH16_14560).
(3) cis-Aconitate <=> Isocitrate. Isocitrate <=> cis-Aconitate + H2O (R01900, EC 4.2.1.3). Catalysed by aconitate hydratase 2 / 2-methylisocitrate dehydratase: acnB.
(4) Isocitrate => Glyoxylate. Isocitrate <=> Succinate + Glyoxylate (R00479, EC 4.1.3.1). Catalysed by isocitrate/methylisocitrate lyase: MACH16_08190.
(5) Acetyl-CoA + Glyoxylate <=> (S)-Malate. (S)-Malate + CoA <=> Acetyl-CoA + H2O + Glyoxylate (R00472, EC 2.3.3.9). Catalysed by malate synthase: glcB (MACH16_08180).
(6) (S)-Malate <=> Oxaloacetate. Reaction R00342.

Further reactions
  Acetyl-CoA => Acetoacetyl-CoA. 2 Acetyl-CoA <=> CoA + Acetoacetyl-CoA (R00238, EC 2.3.1.9). Catalysed by acetyl-CoA C-acetyltransferase: MACH16_21900.
  (R)-3-Hydroxybutanoyl-CoA => Crotonoyl-CoA. (R)-3-Hydroxybutanoyl-CoA <=> Crotonoyl-CoA + H2O (R03027, EC 4.2.1.55). Catalysed by 3-hydroxybutyryl-CoA dehydratase: MACH16_16290.
  2-Phosphoglycolate => Glycolate. 2-Phosphoglycolate + H2O <=> Glycolate + Orthophosphate (R01334, EC 3.1.3.18). Catalysed by phosphoglycolate phosphatase: MACH16_16300, gph1 (MACH16_25050).
  Glycine => L-Serine. 5,10-Methylenetetrahydrofolate + Glycine + H2O <=> Tetrahydrofolate + L-Serine (R00945, EC 2.1.2.1). Catalysed by glycine hydroxymethyltransferase: glyA2 (MACH16_16640).
  Hydroxypyruvate => D-Glycerate. D-Glycerate + NAD+ <=> Hydroxypyruvate + NADH + H+ (R01388, EC 1.1.1.29, 1.1.1.81). Catalysed by glycerate dehydrogenase: MACH16_15960; glyoxylate/hydroxypyruvate reductase: MACH16_23320.
  Hydroxypyruvate => D-Glycerate. D-Glycerate + NADP+ <=> Hydroxypyruvate + NADPH + H+ (R01392, EC 1.1.1.79, 1.1.1.81). Catalysed by glyoxylate/hydroxypyruvate reductase: MACH16_23320.
  D-Glycerate => 3-Phospho-D-glycerate. ATP + D-Glycerate <=> ADP + 3-Phospho-D-glycerate (R01514, EC 2.7.1.31). Catalysed by D-glycerate 3-kinase: MACH16_26530.
  Glycine => Ammonia. Glycine + Tetrahydrofolate + NAD+ <=> 5,10-Methylenetetrahydrofolate + Ammonia + CO2 + NADH + H+ (R01221, EC 1.4.1.27). Catalysed by glycine cleavage system P protein (glycine dehydrogenase): gcvP (MACH16_16660); dihydrolipoyl dehydrogenase: MACH16_00730, lpdG (MACH16_19700); glycine cleavage system T protein (aminomethyltransferase): gcvT (MACH16_16630); glycine cleavage system H protein: gcvH (MACH16_16650).
  Glycolate <=> Glyoxylate. Glycolate + NADP+ <=> Glyoxylate + NADPH + H+ (R00465, EC 1.1.1.79). Catalysed by glyoxylate/hydroxypyruvate reductase: MACH16_23320.
  Glycolate <=> Glyoxylate. Glycolate + NAD+ <=> Glyoxylate + NADH + H+ (R00717, EC 1.1.1.29). Catalysed by glycerate dehydrogenase: MACH16_15960.
  L-Glutamate => L-Glutamine. ATP + L-Glutamate + Ammonia <=> ADP + Orthophosphate + L-Glutamine (R00253, EC 6.3.1.2). Catalysed by glutamine synthetase: glnA_1 (MACH16_00170), MACH16_00210, glnA_2 (MACH16_27880).
  D-Glycerate => 2-Phospho-D-glycerate. D-Glycerate + ATP <=> 2-Phospho-D-glycerate + ADP (R08572, EC 2.7.1.165). Catalysed by glycerate 2-kinase: garK (MACH16_32230).
  Acetate => Acetyl-CoA. ATP + Acetate + CoA <=> AMP + Diphosphate + Acetyl-CoA (R00235, EC 6.2.1.1). Catalysed by acetyl-CoA synthetase: acs (MACH16_21570).
  (R,R)-Tartaric acid <=> Oxaloacetate. (R,R)-Tartaric acid <=> Oxaloacetate + H2O (R00339, EC 4.2.1.32). Catalysed by L(+)-tartrate dehydratase alpha subunit: ttdA (MACH16_26810); L(+)-tartrate dehydratase beta subunit: ttdB (MACH16_26800).
  4-Hydroxy-2-oxoglutarate <=> Pyruvate + Glyoxylate (R00470, EC 4.1.3.42). Catalysed by 2-dehydro-3-deoxyphosphogluconate aldolase / (4S)-4-hydroxy-2-oxoglutarate aldolase: eda (MACH16_25240).
  N-Formylderivatives => Formate. N-Formyl-L-glutamate + H2O <=> Formate + L-Glutamate (R00525, EC 3.5.1.68). Catalysed by N-formylglutamate deformylase: hutG (MACH16_05660).
  N-Formylderivatives => Formate. 10-Formyltetrahydrofolate + H2O <=> Formate + Tetrahydrofolate (R00944, EC 3.5.1.10). Catalysed by formyltetrahydrofolate deformylase: purU1 (MACH16_12260), purU-1 (MACH16_19490).

This pathway is Glyoxylate and dicarboxylate metabolism - Marinomonas pontica.
KEGG pathway mpon00630
Class: Metabolism > Carbohydrate metabolism

Modules complete in this genome
  Glycine cleavage system (M00621)
